Pathway: Biosynthesis of vancomycin group antibiotics - Sorangium cellulosum So0157-2
KEGG pathway scu01055
Organism: Sorangium cellulosum So0157-2 (Prokaryotes > Bacteria > Myxococcota > Sorangium)
Projected from a reference pathway through KEGG orthologs, so not all of it need apply to this organism.
Class: Metabolism > Metabolism of terpenoids and polyketides

Reactions
* (S)-4-Hydroxymandelate => 4-Hydroxyphenylglyoxylate. (S)-4-Hydroxymandelate + Oxygen <=> 4-Hydroxyphenylglyoxylate + Hydrogen peroxide (R06633, EC 1.1.3.46). Catalysed by 4-hydroxymandelate oxidase: SCE1572_44330.

Other genes on the map
* SCE1572_25035: hypothetical protein [K16431; EC 1.14.19.-]
* SCE1572_48875: hypothetical protein [K16444; EC 2.4.1.310]
